Purine biosynthesis in Jatrophihabitans telluris N237

Genome GCF_023516435.1 (Actinomycetota); 17 of 20 orthologous groups present.

- PurF, Glutamine phosphoribosylpyrophosphate amidotransferase (COG0034; EC 2.4.2.14): M6D93_RS18695 (WP_249771636.1, 512 aa)
  5-phospho-beta-D-ribosylamine + L-glutamate + diphosphate = 5-phospho-alpha-D-ribose 1-diphosphate + L-glutamine + H2O
- PurD, Phosphoribosylamine-glycine ligase (COG0151; EC 6.3.4.13): M6D93_RS18750 (WP_249771658.1, 415 aa)
  5-phospho-beta-D-ribosylamine + glycine + ATP = N(1)-(5-phospho-beta-D-ribosyl)glycinamide + ADP + phosphate + H(+)
- PurN, Folate-dependent phosphoribosylglycinamide formyltransferase (COG0299; EC 2.1.2.2): M6D93_RS18605 (WP_249771604.1, 202 aa)
  N(1)-(5-phospho-beta-D-ribosyl)glycinamide + (6R)-10-formyltetrahydrofolate = N(2)-formyl-N(1)-(5-phospho-beta-D-ribosyl)glycinamide + (6S)-5,6,7,8-tetrahydrofolate + H(+)
- PurU, Formyltetrahydrofolate hydrolase (COG0788; EC 3.5.1.10): M6D93_RS13555 (WP_249769815.1, 281 aa)
  (6R)-10-formyltetrahydrofolate + H2O = (6S)-5,6,7,8-tetrahydrofolate + formate + H(+)
- PurL1, Phosphoribosylformylglycinamidine (FGAM) synthase, synthetase domain (COG0046; EC 6.3.5.3): M6D93_RS18715 (WP_249771644.1, 756 aa)
  N(2)-formyl-N(1)-(5-phospho-beta-D-ribosyl)glycinamide + L-glutamine + ATP + H2O = 2-formamido-N(1)-(5-O-phospho-beta-D-ribosyl)acetamidine + L-glutamate + ADP + phosphate + H(+)
- PurL2, Phosphoribosylformylglycinamidine (FGAM) synthase, glutamine amidotransferase domain (COG0047; EC 6.3.5.3): M6D93_RS18720 (WP_249771646.1, 228 aa)
  N(2)-formyl-N(1)-(5-phospho-beta-D-ribosyl)glycinamide + L-glutamine + ATP + H2O = 2-formamido-N(1)-(5-O-phospho-beta-D-ribosyl)acetamidine + L-glutamate + ADP + phosphate + H(+)
- PurS, Phosphoribosylformylglycinamidine (FGAM) synthase, PurS subunit (COG1828; EC 6.3.5.3): M6D93_RS18725 (WP_249771648.1, 76 aa)
  N(2)-formyl-N(1)-(5-phospho-beta-D-ribosyl)glycinamide + L-glutamine + ATP + H2O = 2-formamido-N(1)-(5-O-phospho-beta-D-ribosyl)acetamidine + L-glutamate + ADP + phosphate + H(+)
- PurM, Phosphoribosylaminoimidazole (AIR) synthetase (COG0150; EC 6.3.3.1): M6D93_RS18690 (WP_249771634.1, 355 aa)
  2-formamido-N(1)-(5-O-phospho-beta-D-ribosyl)acetamidine + ATP = 5-amino-1-(5-phospho-beta-D-ribosyl)imidazole + ADP + phosphate + H(+)
- PurK, Phosphoribosylaminoimidazole carboxylase (NCAIR synthetase) (COG0026; EC 6.3.4.18): M6D93_RS06090 (WP_249773470.1, 401 aa)
  5-amino-1-(5-phospho-beta-D-ribosyl)imidazole + hydrogencarbonate + ATP = 5-carboxyamino-1-(5-phospho-D-ribosyl)imidazole + ADP + phosphate + 2 H(+)
- PurE, Phosphoribosylcarboxyaminoimidazole (NCAIR) mutase (COG0041; EC 5.4.99.18): M6D93_RS06095 (WP_249773471.1, 177 aa)
  5-carboxyamino-1-(5-phospho-D-ribosyl)imidazole + H(+) = 5-amino-1-(5-phospho-D-ribosyl)imidazole-4-carboxylate
- PurC, Phosphoribosylaminoimidazole-succinocarboxamide (SAICAR) synthase (COG0152; EC 6.3.2.6): M6D93_RS18735 (WP_249771652.1, 313 aa)
  5-amino-1-(5-phospho-D-ribosyl)imidazole-4-carboxylate + L-aspartate + ATP = (2S)-2-[5-amino-1-(5-phospho-beta-D-ribosyl)imidazole-4-carboxamido]succinate + ADP + phosphate + 2 H(+)
- PurB, Adenylosuccinate lyase (COG0015; EC 4.3.2.2): M6D93_RS18740 (WP_249771654.1, 486 aa)
  (1) N(6)-(1,2-dicarboxyethyl)-AMP = fumarate + AMP. (2) (2S)-2-[5-amino-1-(5-phospho-beta-D-ribosyl)imidazole-4-carboxamido]succinate = 5-amino-1-(5-phospho-beta-D-ribosyl)imidazole-4-carboxamide + fumarate
- PurH, Phosphoribosylaminoimidazolecarboxamide formyltransferase (AICAR transformylase) (COG0138; EC 2.1.2.3): M6D93_RS16290 (WP_249770777.1, 521 aa)
  (6R)-10-formyltetrahydrofolate + 5-amino-1-(5-phospho-beta-D-ribosyl)imidazole-4-carboxamide = 5-formamido-1-(5-phospho-D-ribosyl)imidazole-4-carboxamide + (6S)-5,6,7,8-tetrahydrofolate
- PurA, Adenylosuccinate synthase (COG0104; EC 6.3.4.4): M6D93_RS18755 (WP_249771660.1, 428 aa)
  IMP + L-aspartate + GTP = N(6)-(1,2-dicarboxyethyl)-AMP + GDP + phosphate + 2 H(+)
- GuaB, IMP dehydrogenase/GMP reductase (COG0516; EC 1.1.1.205): M6D93_RS09115 (WP_249774037.1, 479 aa), M6D93_RS16530 (WP_249770871.1, 378 aa), M6D93_RS16550 (WP_249770877.1, 505 aa)
  IMP + NAD(+) + H2O = XMP + NADH + H(+)
- GuaA1, GMP synthase, glutamine amidotransferase domain (COG0518; EC 6.3.5.2): M6D93_RS13375 (WP_249769780.1, 286 aa), M6D93_RS16495 (WP_249770857.1, 519 aa)
  XMP + L-glutamine + ATP + H2O = GMP + L-glutamate + AMP + diphosphate + 2 H(+)
- GuaA2, GMP synthase, PP-ATPase domain/subunit (COG0519; EC 6.3.5.2): M6D93_RS16495 (WP_249770857.1, 519 aa)
  XMP + L-glutamine + ATP + H2O = GMP + L-glutamate + AMP + diphosphate + 2 H(+)
Not found in this genome: PurT (COG0027), PurP (COG1759), PurO (COG3363)
